# Polyketide sugar unit biosynthesis - Mucinivorans hirudinis
KEGG pathway rbc00523
Organism: Mucinivorans hirudinis (Prokaryotes > Bacteria > Bacteroidota > Mucinivorans)
Projected from a reference pathway through KEGG orthologs, so not all of it need apply to this organism.
Class: Metabolism > Metabolism of terpenoids and polyketides

## dTDP-L-Rha biosynthesis, Glc-1P => dTDP-L-Rha (module M00793, complete in this genome)
Step 1: D-Glucose 1-phosphate => dTDP-glucose. dTTP + D-Glucose 1-phosphate <=> Diphosphate + dTDP-glucose (R02328, EC 2.7.7.24). Catalysed by glucose-1-phosphate thymidylyltransferase: BN938_2861.
Step 2: dTDP-glucose => dTDP-4-oxo-6-deoxy-D-glucose. dTDP-glucose <=> dTDP-4-oxo-6-deoxy-D-glucose + H2O (R06513, EC 4.2.1.46). Catalysed by dTDP-glucose 4,6-dehydratase: BN938_2859.
Step 3: dTDP-4-oxo-6-deoxy-D-glucose <=> dTDP-4-dehydro-beta-L-rhamnose (R06514, EC 5.1.3.13). Catalysed by dTDP-4-dehydrorhamnose 3,5-epimerase: BN938_2860.
Step 4: dTDP-4-dehydro-beta-L-rhamnose => dTDP-L-rhamnose. dTDP-L-rhamnose + NADP+ <=> dTDP-4-dehydro-beta-L-rhamnose + NADPH + H+ (R02777, EC 1.1.1.133). Catalysed by dTDP-4-dehydrorhamnose reductase: BN938_2858.

## Compounds on the reference map, across all species
D-Glucose 1-phosphate; dTDP-4-dehydro-beta-L-rhamnose; dTDP-glucose; dTDP-6-deoxy-beta-L-talose; dTDP-L-rhamnose; dTDP-4-amino-4,6-dideoxy-D-glucose; dTDP-D-glucuronate; dTDP-3,4-dioxo-2,6-dideoxy-D-glucose; dTDP-D-fucose; dTDP-4-dimethylamino-4,6-dideoxy-5-C-methyl-D-allose; dTDP-4-oxo-5-C-methyl-L-rhamnose; dTDP-4-amino-4,6-dideoxy-5-C-methyl-D-allose; dTDP-4-oxo-6-deoxy-D-glucose; dTDP-3-oxo-6-deoxy-D-glucose; dTDP-3-oxo-4,6-dideoxy-D-glucose; dTDP-3-amino-3,4,6-trideoxy-D-glucose; dTDP-D-desosamine; dTDP-6-deoxy-D-allose; dTDP-3-methyl-4-oxo-2,6-dideoxy-L-allose; dTDP-L-mycarose; Maltol; dTDP-L-megosamine; dTDP-L-olivose; dTDP-L-oleandrose; dTDP-4-oxo-2,6-dideoxy-D-glucose; dTDP-3-amino-3,6-dideoxy-D-glucose; dTDP-4-oxo-6-deoxy-D-allose; dTDP-4-oxo-2,6-dideoxy-L-mannose; dTDP-4-oxo-2,6-dideoxy-D-allose; dTDP-D-mycaminose; dTDP-3-amino-2,3,6-trideoxy-4-keto-D-glucose; dTDP-5-dimethyl-L-lyxose; dTDP-3-oxo-2,6-dideoxy-D-glucose; dTDP-2,6-dideoxy-D-kanosamine; dTDP-D-angolosamine; dTDP-4-oxo-2,3,6-trideoxy-D-glucose; dTDP-4-amino-2,3,4,6-tetradeoxy-D-glucose; dTDP-D-forosamine; dTDP-3-methyl-4-oxo-2,6-dideoxy-D-glucose; dTDP-3-amino-3,6-dideoxy-alpha-D-galactopyranose; dTDP-3-dimethylamino-3,6-dideoxy-alpha-D-galactopyranose; dTDP-3-dehydro-6-deoxy-alpha-D-galactopyranose; dTDP-3-acetamido-3,6-dideoxy-alpha-D-galactopyranose; dTDP-alpha-D-fucofuranose; dTDP-3-O-methyl-4-oxo-2,6-dideoxy-L-mannose; dTDP-3-N,N-dimethylamino-2,3,6-trideoxy-4-keto-D-glucose; dTDP-3-N,N-dimethylamino-4-oxo-2,3,6-trideoxy-L-allose; dTDP-4-hydroxyamino-4,6-dideoxy-alpha-D-glucose; dTDP-4-deoxy-4-thio-alpha-D-digitoxose; dTDP-3-O-methyl-beta-L-rhamnose; dTDP-4-oxo-alpha-D-xylose; dTDP-4-oxo-2-deoxy-alpha-D-pentos-2-ene; dTDP-4-oxo-2-deoxy-beta-L-xylose; dTDP-4-amino-2,4-dideoxy-beta-L-xylose; dTDP-4-methylamino-2,4-dideoxy-beta-L-xylose; dTDP-4-ethylamino-3-O-methyl-2,4-dideoxy-L-threo-pentopyranose; dTDP-3-methyl-4-oxo-alpha-D-ribopyranose; dTDP-madurosamine

## Modules complete in this genome
- dTDP-L-Rha biosynthesis, Glc-1P => dTDP-L-Rha (M00793)

## Related pathways
- Novobiocin biosynthesis; Amino sugar and nucleotide sugar metabolism; Streptomycin biosynthesis
